AGORA2 Exiguobacterium undae ERR2221363: Folate metabolism
Organism: Exiguobacterium undae ERR2221363
21 reactions and 16 genes.

reaction | equation | compartment | EC | gene rule | PMID
ADCS: 4-amino-4-deoxychorismate synthase | chorismate + L-glutamine => 4-amino-4-deoxychorismate + L-glutamate | cytosol | 2.6.1.85 | ERR2221363.contigs.RAST.CDS.180 or ERR2221363.contigs.RAST.CDS.1178 or ERR2221363.contigs.RAST.CDS.181 | -
ADCL: 4-aminobenzoate synthase | 4-amino-4-deoxychorismate => 4-Aminobenzoate + proton + Pyruvate | cytosol | 4.1.3.38 | ERR2221363.contigs.RAST.CDS.179 | -
DHPS: dihydropteroate synthase | 2-Amino-4-hydroxy-6-hydroxymethyl-7,8-dihydropteridine + 4-Aminobenzoate => Dihydropteroate + Water | cytosol | 2.5.1.15 | ERR2221363.contigs.RAST.CDS.178 | -
DHFS: dihydrofolate synthase | ATP + Dihydropteroate + L-glutamate => ADP + 7,8-Dihydrofolate + proton + hydrogenphosphate | cytosol | 6.3.2.12 | ERR2221363.contigs.RAST.CDS.2732 and ERR2221363.contigs.RAST.CDS.2732 | -
DHFOR2: dihydrofolate reductase | 7,8-Dihydrofolate + Nicotinamide adenine dinucleotide phosphate <=> Folate + Nicotinamide adenine dinucleotide phosphate - reduced | cytosol | 1.5.1.3 | ERR2221363.contigs.RAST.CDS.3124 or ERR2221363.contigs.RAST.CDS.2538 | -
DHFR: Dihydrofolate Reductase | 7,8-Dihydrofolate + proton + Nicotinamide adenine dinucleotide phosphate - reduced <=> Nicotinamide adenine dinucleotide phosphate + 5,6,7,8-Tetrahydrofolate | cytosol | 1.5.1.3 | ERR2221363.contigs.RAST.CDS.3124 or ERR2221363.contigs.RAST.CDS.2538 | -
FPGS_tm: TetrahydrofolateL-glutamate gamma-ligase (ADP-forming) | ATP + L-glutamate + 5,6,7,8-Tetrahydrofolate => ADP + proton + hydrogenphosphate + Tetrahydrofolyl-[Glu](2) | cytosol | 6.3.2.17 | ERR2221363.contigs.RAST.CDS.2732 and ERR2221363.contigs.RAST.CDS.2732 | -
FTHFL: Formate-Tetrahydrofolate Ligase | ATP + Formate + 5,6,7,8-Tetrahydrofolate => 10-Formyltetrahydrofolate + ADP + hydrogenphosphate | cytosol | 6.3.2.17 | ERR2221363.contigs.RAST.CDS.2320 | -
FPGS7: Folylpolyglutamate Synthetase (10Fthf) | 10-Formyltetrahydrofolate + ATP + 4 L-glutamate => 10-formyltetrahydrofolate-[Glu](5) + ADP + 3 Water + proton + hydrogenphosphate | cytosol | 6.3.2.17 | ERR2221363.contigs.RAST.CDS.2732 and ERR2221363.contigs.RAST.CDS.2732 | -
MTHFC: Methenyltetrahydrofolate Cyclohydrolase | Water + 5,10-Methenyltetrahydrofolate <=> 10-Formyltetrahydrofolate + proton | cytosol | 3.5.4.9 | ERR2221363.contigs.RAST.CDS.2320 or (ERR2221363.contigs.RAST.CDS.1157 and ERR2221363.contigs.RAST.CDS.1157) | -
FOLD3: dihydropteroate synthase | 2-Amino-4-hydroxy-6-hydroxymethyl-7,8-dihydropteridine diphosphate + 4-Aminobenzoate => Dihydropteroate + Diphosphate | cytosol | 2.5.1.15 | ERR2221363.contigs.RAST.CDS.178 | -
AKP1: alkaline phosphatase (Dihydroneopterin) | 7,8-dihydroneopterin 3-triphosphate(4-) + 3 Water => Dihydroneopterin + 2 proton + 3 hydrogenphosphate | cytosol | 3.1.3.1 | ERR2221363.contigs.RAST.CDS.1344 or ERR2221363.contigs.RAST.CDS.378 | -
DHNPA: dihydroneopterin aldolase | Dihydroneopterin => 2-Amino-4-hydroxy-6-hydroxymethyl-7,8-dihydropteridine + glycolaldehyde | cytosol | 4.1.2.25 | ERR2221363.contigs.RAST.CDS.177 | -
HPPK: 2-amino-4-hydroxy-6-hydroxymethyldihydropteridine diphosphokinase | 2-Amino-4-hydroxy-6-hydroxymethyl-7,8-dihydropteridine + ATP => 2-Amino-4-hydroxy-6-hydroxymethyl-7,8-dihydropteridine diphosphate + AMP + proton | cytosol | 2.7.6.3 | ERR2221363.contigs.RAST.CDS.176 | -
FTHFCL: 5-Formethyltetrahydrofolate Cyclo-Ligase | 5-formyltetrahydrofolate(2-) + ATP => ADP + 5,10-Methenyltetrahydrofolate + hydrogenphosphate | cytosol | 6.3.3.2 | ERR2221363.contigs.RAST.CDS.1122 | -
MTHFD: Methylenetetrahydrofolate Dehydrogenase (NADP) | 5,10-Methylenetetrahydrofolate + Nicotinamide adenine dinucleotide phosphate <=> 5,10-Methenyltetrahydrofolate + Nicotinamide adenine dinucleotide phosphate - reduced | cytosol | 1.5.1.5 | ERR2221363.contigs.RAST.CDS.1157 and ERR2221363.contigs.RAST.CDS.1157 | -
METFR: methylenetetrahydrofolate reductase NADPH2 | 5-Methyltetrahydrofolate + Nicotinamide adenine dinucleotide phosphate <=> 2 proton + 5,10-Methylenetetrahydrofolate + Nicotinamide adenine dinucleotide phosphate - reduced | cytosol | 1.5.1.20 | - | -
r0120: GTP 7, 8-8, 9-Dihydrolase | GTP + Water => Formamidopyrimidine nucleoside triphosphate | cytosol | 3.5.4.16 | ERR2221363.contigs.RAST.CDS.727 | -
r0775: Formamidopyrimidine Nucleoside Triphosphate 7, 8-8, 9-Dihydrolase | Formamidopyrimidine nucleoside triphosphate + Water => 2,5-Diaminopyrimidine nucleoside triphosphate + Formate + proton | cytosol | 3.5.4.16 | ERR2221363.contigs.RAST.CDS.727 | -
r0777: GTP 7, 8-8, 9-Dihydrolase | 2,5-Diaminopyrimidine nucleoside triphosphate => 2,5-Diamino-6-(5-triphosphoryl-3,4-trihydroxy-2-oxopentyl)- amino-4-oxopyrimidine | cytosol | 3.5.4.16 | ERR2221363.contigs.RAST.CDS.727 | -
r0708: 2-Amino-4-Hydroxy-6- (Erythro-1, 2, 3-Trihydroxypropyl) Dihydropteridine Triphosphate 7, 8-8, 9-Dihydrolase | 7,8-dihydroneopterin 3-triphosphate(4-) + Water => 2,5-Diamino-6-(5-triphosphoryl-3,4-trihydroxy-2-oxopentyl)- amino-4-oxopyrimidine | cytosol | 3.5.4.16 | ERR2221363.contigs.RAST.CDS.727 | -

Genes: ERR2221363.contigs.RAST.CDS.179, ERR2221363.contigs.RAST.CDS.180, ERR2221363.contigs.RAST.CDS.1178, ERR2221363.contigs.RAST.CDS.181, ERR2221363.contigs.RAST.CDS.1344, ERR2221363.contigs.RAST.CDS.378, ERR2221363.contigs.RAST.CDS.3124, ERR2221363.contigs.RAST.CDS.2538, ERR2221363.contigs.RAST.CDS.2732, ERR2221363.contigs.RAST.CDS.177, ERR2221363.contigs.RAST.CDS.178, ERR2221363.contigs.RAST.CDS.1122, ERR2221363.contigs.RAST.CDS.2320, ERR2221363.contigs.RAST.CDS.176, ERR2221363.contigs.RAST.CDS.1157, ERR2221363.contigs.RAST.CDS.727